Histidine metabolism in Streptomyces katrae S3
Subsystem of EMBL GEMs Streptomyces katrae S3, a genome-scale metabolic model of Streptomyces katrae S3. It holds 16 reactions and 18 genes.
The model file names no subsystems; reactions are grouped by the subsystem or pathway that their identifiers have in BiGG, VMH, KEGG or MetaCyc, so a group may be only a fragment of its pathway.

reaction | equation | compartment | EC | gene rule | PMID
Allantoate amidinohydrolase  reversible | Allantoate + H2O ⇌ (-)-Ureidoglycolate + Urea | cytosol | 3.5.3.4 | WP_079427562.1 or WP_079430442.1 | -
Phosphoribosylpyrophosphate synthetase | ATP + Alpha-D-Ribose 5-phosphate ⇌ AMP + H+ + 5-Phospho-alpha-D-ribose 1-diphosphate | cytosol | 2.7.6.1 | WP_042815924.1 | -
ATP phosphoribosyltransferase | ATP + 5-Phospho-alpha-D-ribose 1-diphosphate → Diphosphate + 1-(5-Phosphoribosyl)-ATP | cytosol | 2.4.2.17 | WP_079424888.1 | -
Phosphoribosyl-ATP pyrophosphatase | H2O + 1-(5-Phosphoribosyl)-ATP → H+ + Diphosphate + 1-(5-Phosphoribosyl)-AMP | cytosol | 3.6.1.31 | WP_079424889.1 | -
Phosphoribosyl-AMP cyclohydrolase | H2O + 1-(5-Phosphoribosyl)-AMP → 1-(5-Phosphoribosyl)-5-[(5-phosphoribosylamino)methylideneamino]imidazole-4-carboxamide | cytosol | 3.5.4.19 | WP_079425998.1 | -
1-(5-phosphoribosyl)-5-[(5-phosphoribosylamino)methylideneamino)imidazole-4-carboxamide isomerase | 1-(5-Phosphoribosyl)-5-[(5-phosphoribosylamino)methylideneamino]imidazole-4-carboxamide ⇌ 5-[(5-phospho-1-deoxyribulos-1-ylamino)methylideneamino]-1-(5-phosphoribosyl)imidazole-4-carboxamide | cytosol | 5.3.1.16 | WP_079426014.1 | -
Imidazole-glycerol-3-phosphate synthase | L-Glutamine + 5-[(5-phospho-1-deoxyribulos-1-ylamino)methylideneamino]-1-(5-phosphoribosyl)imidazole-4-carboxamide → 5-Amino-1-(5-Phospho-D-ribosyl)imidazole-4-carboxamide + D-erythro-1-(Imidazol-4-yl)glycerol 3-phosphate + L-Glutamate + H+ | cytosol | 4.1.3.- | WP_079426007.1 | -
Imidazoleglycerol-phosphate dehydratase | D-erythro-1-(Imidazol-4-yl)glycerol 3-phosphate → H2O + 3-(Imidazol-4-yl)-2-oxopropyl phosphate | cytosol | 4.2.1.19 | WP_079426023.1 | -
Histidinol-phosphate transaminase | L-Glutamate + 3-(Imidazol-4-yl)-2-oxopropyl phosphate → 2-Oxoglutarate + L-Histidinol phosphate | cytosol | 2.6.1.9 | WP_079426026.1 or WP_079428692.1 or WP_079431644.1 | -
Histidinol-phosphatase | H2O + L-Histidinol phosphate → L-Histidinol + Phosphate | cytosol | 3.1.3.15 | WP_079431995.1 | -
Histidinol dehydrogenase | H2O + L-Histidinol + 2 NAD+ → 3 H+ + L-Histidine + 2 NADH | cytosol | 1.1.1.23 | WP_079426029.1 | -
Histidase r | L-Histidine → Ammonium + Urocanate | cytosol | 4.3.1.3 | WP_079429464.1 | -
Urocanase | H2O + Urocanate → 4-Imidazolone-5-propanoate | cytosol | 4.2.1.49 | WP_079427564.1 | -
Imidazolonepropionase | H2O + 4-Imidazolone-5-propanoate → H+ + N-Formimidoyl-L-glutamate | cytosol | 3.5.2.7 | WP_079427558.1 | -
FORGLUIH | 2 H+ + H2O + N-Formimidoyl-L-glutamate → Ammonia + N-Formyl-L-glutamate | cytosol | 3.5.3.13 | WP_079427560.1 | -
N-Formyl-L-glutamate amidohydrolase | H2O + N-Formyl-L-glutamate → Formate + L-Glutamate + 2 H+ | cytosol | 3.5.1.68 | - | -

Genes: WP_079427562.1, WP_079430442.1, WP_079424888.1, WP_079427560.1, WP_079429464.1, WP_079426029.1, WP_079431995.1, WP_079426026.1, WP_079428692.1, WP_079431644.1, WP_079426007.1, WP_079426023.1, WP_079427558.1, WP_079425998.1, WP_079424889.1, WP_079426014.1, WP_042815924.1, WP_079427564.1